# SNARE interactions in vesicular transport - Cryptotermes secundus (drywood termite)
KEGG pathway csec04130
Organism: Cryptotermes secundus (drywood termite) (Eukaryotes > Animals > Insects > other Insecta)
Genes are placed on KEGG's reference pathway by orthology. The organism may not use every step.
Class: Genetic Information Processing > Folding, sorting and degradation

## Interactions and regulation (reference wiring, genes placed by orthology)
Key: -> activation, -| inhibition, => induced expression, =| repressed expression, --- binding, -+- dissociation, ..> indirect effect, -/- lost interaction, ... state change.
111861454 [VAMP2]/111861458 [VAMP2] -> Syx1A/111872615 [STX1A]
Ykt6 -> the complex of Vti1b/Vti1a + 111863684 [STX8]
Bet1 -> the complex of Sec22 + Membrin + Syx5/111865171 [STX5]
Sec22 -> the complex of Sec20 + Use1 + 111864033 [STX18]/111864035 [STX18]

## Genes
Syx1A (111867145): syntaxin-1A isoform X1 [K04560]
111872615: syntaxin-1A isoform X1 [K04560]
Syx16 (111874949): syntaxin-16 isoform X1 [K08489]
111865171: syntaxin-5 [K08490]
Syx5 (111872939): syntaxin-5 [K08490]
Syx17 (111866976): syntaxin-17 [K08491]
111864033: syntaxin-18 [K08492]
111864035: syntaxin-18 [K08492]
Vti1b (111863729): vesicle transport through interaction with t-SNAREs homolog 1B [K08493]
Vti1a (111869675): vesicle transport through interaction with t-SNAREs homolog 1A [K08493]
Gos28 (111871869): Golgi SNAP receptor complex member 1 [K08495]
Membrin (111868151): Golgi SNAP receptor complex member 2 [K08496]
Sec20 (111869285): vesicle transport protein SEC20 isoform X1 [K08497]
111861814: syntaxin-6 [K08498]
111863684: syntaxin-8 isoform X1 [K08501]
Bet1 (111867875): uncharacterized protein LOC111867875 [K08504]
Use1 (111873046): vesicle transport protein USE1 [K08507]
Snap29 (111869350): synaptosomal-associated protein 29 [K08509]
111861454: synaptobrevin-1-like [K13504]
111861458: synaptobrevin-1 isoform X1 [K13504]
Vamp7 (111868638): vesicle-associated membrane protein 7 [K08515]
111872837: vesicle-associated membrane protein 725 [K08515]
Ykt6 (111865976): synaptobrevin homolog YKT6 [K08516]
Sec22 (111867808): vesicle-trafficking protein SEC22b-B [K08517]
